DNA replication in Pandoraea anapnoica

Class: Genetic information processing. Proteins placed by automatic annotation (unreviewed entries).

Member: ribonucleoside-diphosphate reductase (EC 1.17.4.1). Genes: PAN31117_01191 (A0A5E4ZPP3), PAN31117_01194 (A0A5E4ZSV7)
  a 2'-deoxyribonucleoside 5'-diphosphate + [thioredoxin]-disulfide + H2O = a ribonucleoside 5'-diphosphate + [thioredoxin]-dithiol [RHEA:23252]
